Gut microbiome atlas model msp_1065: Ubiquinone and other terpenoid-quinone biosynthesis
Organism: unclassified Veillonellaceae (metagenomic species pangenome msp_1065)
6 reactions.
The model file names no subsystems; reactions are grouped by the subsystem or pathway that their identifiers have in BiGG, VMH, KEGG or MetaCyc, so a group may be only a fragment of its pathway.

1. L-Tyrosine:2-oxoglutarate aminotransferase (rxn00527), EC 2.6.1.1, 2.6.1.1, 2.6.1.9, 2.6.1.5, 2.6.1.57, 2.6.1.9
   2-Oxoglutarate + L-Tyrosine <-> L-Glutamate + p-hydroxyphenylpyruvate  (cytosol)

2. O-succinylbenzoate-CoA synthase (rxn02832), EC 4.2.1.-, 4.2.1.113
   SHCHC -> H2O + Succinylbenzoate  (cytosol)

3. rxn03397, EC 2.1.1.-
   S-Adenosyl-L-methionine + 2-Octaprenyl-6-methoxy-1,4-benzoquinone -> S-Adenosyl-homocysteine + H+ + 2-Octaprenyl-3-methyl-6-methoxy-1,4-benzoquinone  (cytosol)

4. rxn04674, EC 2.1.1.-
   S-Adenosyl-L-methionine + Demethylphylloquinone -> S-Adenosyl-homocysteine + H+ + Vitamin K1  (cytosol)

5. s-adenosylmethione:2-demethylmenaquinol methyltransferase (rxn06831), EC 2.1.1.-
   S-Adenosyl-L-methionine + H+ + 2dmmq7 -> S-Adenosyl-homocysteine + mql7  (cytosol)

6. 2-succinyl-5-enolpyruvyl-6-hydroxy-3-cyclohexene-1-carboxylate (rxn11702), EC 2.2.1.9
   2-Oxoglutarate + H+ + Isochorismate -> CO2 + 2-Succinyl-5-enolpyruvyl-6-hydroxy-3-cyclohexene-1-carboxylate  (cytosol)